MapMan bin: RNA processing > mRNA silencing > miRNA pathway > HYL1-interacting scaffold factor (CARP9)
Species: Lonicera japonica
Database: MapMan bin assignment (PLAZA 5.0)
Identifier: 16.9.2.4
Parent bin: RNA processing > mRNA silencing > miRNA pathway

Genes assigned to this bin (1):
- Lj5C49T6
